Organism: Miscanthus sinensis
Source: MapMan bin assignment (PLAZA 5.0)

Genes assigned to this bin (2):
- Misin05G100600
- MisinT478500

MapMan bin: RNA processing > RNA surveillance > mRNA deadenylation-dependent decay > mRNA decapping complex > regulatory component DCP5
Identifier: 16.4.2.2.3
Parent bin: RNA processing > RNA surveillance > mRNA deadenylation-dependent decay > mRNA decapping complex
